# Quorum sensing - Paraburkholderia graminis
KEGG pathway pgp02024
Organism: Paraburkholderia graminis (Prokaryotes > Bacteria > Betaproteobacteria > Paraburkholderia)
Projected from a reference pathway through KEGG orthologs, so not all of it need apply to this organism.
Class: Cellular Processes > Cellular community - prokaryotes

Quorum sensing (QS) is a regulatory system that allows bacteria to share information about cell density and adjust gene expression accordingly. All QS bacteria produce and release chemical signal molecules called autoinducers (AIs) that increase in concentration as a function of cell density. The most commonly studied AIs belong to one of the following three categories: acylated homoserine lactones, also referred to as AI-1, used by Gram-negative bacteria; peptide signals, used by Gram-positive bacteria; and AI-2, used by both Gram-negative and Gram-positive bacteria. QS can be divided into at least 4 steps: production of AIs by the bacterial cell; release of AIs, either actively or passively, into the surrounding environment; recognition of AIs by specific receptors; and leading to changes in gene regulation once they exceed a threshold concentration. The processes controlled by QS include virulence, competence, conjugation, antibiotic production, motility, sporulation, and biofilm formation.

[Interactions and regulation (reference wiring, genes placed by orthology)]
CUJ91_28450 [lasI] is linked to CUJ91_28440 [lasR] via N-3-Oxo-dodecanoyl-L-homoserine lactone.
CUJ91_28440 [lasR] induces expression of CUJ91_28450 [lasI], CUJ91_15875 [trpE] and CUJ91_15880 [trpG].
CUJ91_23910 [qseC]/CUJ91_32040 [qseC]/CUJ91_32270 [qseC] activates CUJ91_23905 [qseB]/CUJ91_32035 [qseB]/CUJ91_32265 [qseB] and CUJ91_05705 [kdpE] by phosphorylation.
CUJ91_23905 [qseB]/CUJ91_32035 [qseB]/CUJ91_32265 [qseB] induces expression of CUJ91_17345 [flhD]/CUJ91_27265 [flhD] and CUJ91_17340 [flhC]/CUJ91_27270 [flhC].
CUJ91_22675 [rpfF] is linked to CUJ91_22680 [gmr] via cis-2-Dodecenoic acid.
CUJ91_29915 [crp] induces expression of CUJ91_25690 [zur].
CUJ91_06790 [qsmR] induces expression of CUJ91_17340 [flhC]/CUJ91_27270 [flhC] and CUJ91_17345 [flhD]/CUJ91_27265 [flhD].

[Genes]
CUJ91_28580: hybrid sensor histidine kinase/response regulator [K10916; EC 2.7.13.3, 3.1.3.-]
hfq (CUJ91_09930): RNA chaperone Hfq [K03666]
CUJ91_11415: RNA-binding protein Hfq [K03666]
CUJ91_28450: acyl-homoserine-lactone synthase [K13060; EC 2.3.1.184]
CUJ91_28440: LuxR family transcriptional regulator [K18304]
CUJ91_15875: anthranilate synthase component I [K01657; EC 4.1.3.27]
CUJ91_15880: type 1 glutamine amidotransferase [K01658; EC 4.1.3.27]
CUJ91_02585: 3-deoxy-7-phosphoheptulonate synthase [K01626; EC 2.5.1.54]
CUJ91_26760: 3-deoxy-7-phosphoheptulonate synthase [K01626; EC 2.5.1.54]
CUJ91_23910: two-component sensor histidine kinase [K07645; EC 2.7.13.3]
CUJ91_32040: two-component sensor histidine kinase [K07645; EC 2.7.13.3]
CUJ91_32270: two-component sensor histidine kinase [K07645; EC 2.7.13.3]
CUJ91_23905: DNA-binding response regulator [K07666]
CUJ91_32035: DNA-binding response regulator [K07666]
CUJ91_32265: DNA-binding response regulator [K07666]
CUJ91_17345: flagellar transcriptional regulator FlhD [K02403]
CUJ91_27265: flagellar transcriptional regulator FlhD [K02403]
CUJ91_17340: flagellar transcriptional regulator FlhC [K02402]
CUJ91_27270: flagellar transcriptional regulator FlhC [K02402]
CUJ91_05705: two-component system response regulator KdpE [K07667]
CUJ91_22245: glutamate decarboxylase [K01580; EC 4.1.1.15]
CUJ91_33020: conjugal transfer protein [K20529]
CUJ91_33025: type IV secretion system protein VirB4 [K20530; EC 7.4.2.8]
CUJ91_33030: type VI secretion protein [K20266]
CUJ91_32695: type VI secretion protein [K20531]
CUJ91_32700: conjugal transfer protein TrbG [K20532]
CUJ91_32705: conjugal transfer protein TraI [K20533]
CUJ91_01550: iron ABC transporter substrate-binding protein [K02055]
CUJ91_05490: spermidine/putrescine ABC transporter substrate-binding protein [K02055]
CUJ91_07080: ABC transporter substrate-binding protein [K02055]
CUJ91_11925: ABC transporter substrate-binding protein [K02055]
CUJ91_19760: ABC transporter substrate-binding protein [K02055]
CUJ91_19830: spermidine/putrescine ABC transporter substrate-binding protein [K02055]
CUJ91_24625: branched-chain amino acid ABC transporter substrate-binding protein [K02055]
CUJ91_27750: ABC transporter substrate-binding protein [K02055]
CUJ91_28425: ABC transporter substrate-binding protein [K02055]
CUJ91_30500: ABC transporter substrate-binding protein [K02055]
CUJ91_01560: spermidine/putrescine ABC transporter permease [K02053]
CUJ91_05480: ABC transporter permease [K02053]
CUJ91_07090: ABC transporter permease [K02053]
CUJ91_11930: ABC transporter permease [K02053]
CUJ91_11935: ABC transporter permease [K02053]
CUJ91_19745: ABC transporter permease [K02053]
CUJ91_24640: ABC transporter permease [K02053]
CUJ91_27730: ABC transporter permease [K02053]
CUJ91_28410: ABC transporter permease [K02053]
CUJ91_30510: ABC transporter permease [K02053]
CUJ91_01555: acriflavin resistance protein [K02054]
CUJ91_05485: ABC transporter permease [K02054]
CUJ91_19740: ABC transporter permease [K02054]
CUJ91_24635: ABC transporter permease [K02054]
CUJ91_27725: ABC transporter permease [K02054]
CUJ91_28415: sugar ABC transporter permease [K02054]
CUJ91_30505: polyamine ABC transporter substrate-binding protein [K02054]
CUJ91_01565: polyamine ABC transporter ATP-binding protein [K02052]
CUJ91_05495: Fe3+/spermidine/putrescine ABC transporter ATP-binding protein [K02052]
CUJ91_07085: polyamine ABC transporter ATP-binding protein [K02052]
CUJ91_19725: polyamine ABC transporter ATP-binding protein [K02052]
CUJ91_24630: Fe3+/spermidine/putrescine ABC transporter ATP-binding protein [K02052]
CUJ91_27720: Fe3+/spermidine/putrescine ABC transporter ATP-binding protein [K02052]
CUJ91_28420: spermidine/putrescine ABC transporter ATP-binding protein [K02052]
CUJ91_30495: ABC transporter ATP-binding protein [K02052]
CUJ91_00975: branched-chain amino acid ABC transporter substrate-binding protein [K01999]
CUJ91_01400: branched-chain amino acid ABC transporter substrate-binding protein [K01999]
CUJ91_03810: branched-chain amino acid ABC transporter substrate-binding protein [K01999]
CUJ91_05835: branched-chain amino acid ABC transporter substrate-binding protein [K01999]
CUJ91_06565: branched chain amino acid ABC transporter substrate-binding protein [K01999]
CUJ91_14120: branched-chain amino acid ABC transporter substrate-binding protein [K01999]
CUJ91_17745: branched-chain amino acid ABC transporter substrate-binding protein [K01999]
CUJ91_17855: branched-chain amino acid ABC transporter substrate-binding protein [K01999]
CUJ91_17860: branched-chain amino acid ABC transporter substrate-binding protein [K01999]
CUJ91_17875: ABC transporter permease [K01999]
CUJ91_18925: branched-chain amino acid ABC transporter substrate-binding protein [K01999]
CUJ91_23630: amino acid ABC transporter substrate-binding protein [K01999]
CUJ91_28140: ABC transporter substrate-binding protein [K01999]
CUJ91_28560: branched chain amino acid ABC transporter substrate-binding protein [K01999]
CUJ91_12530: branched-chain amino acid ABC transporter permease [K01997]
CUJ91_14115: branched-chain amino acid ABC transporter permease [K01997]
CUJ91_17850: branched-chain amino acid ABC transporter permease [K01997]
CUJ91_17870: branched-chain amino acid ABC transporter permease [K01997]
CUJ91_18930: branched-chain amino acid ABC transporter permease [K01997]
CUJ91_28170: ABC transporter permease [K01997]
CUJ91_12525: branched-chain amino acid ABC transporter permease [K01998]
CUJ91_14110: ABC transporter ATP-binding protein [K01998]
CUJ91_17845: metal-dependent hydrolase [K01995]
CUJ91_17865: branched-chain amino acid ABC transporter permease [K01998]
CUJ91_18935: branched-chain amino acid ABC transporter permease [K01998]
CUJ91_12520: ABC transporter ATP-binding protein [K01995]
CUJ91_14105: ABC transporter ATP-binding protein [K01995]
CUJ91_17885: ABC transporter ATP-binding protein [K01995]
CUJ91_18940: ABC transporter ATP-binding protein [K01995]
CUJ91_28165: ABC transporter ATP-binding protein [K01995]
CUJ91_12515: ABC transporter ATP-binding protein [K01996]
CUJ91_14100: ABC transporter ATP-binding protein [K01996]
CUJ91_17840: ABC transporter ATP-binding protein [K01996]
CUJ91_17880: ABC transporter ATP-binding protein [K01996]
CUJ91_18945: ABC transporter ATP-binding protein [K01996]
CUJ91_28160: ABC transporter ATP-binding protein [K01996]
CUJ91_10830: MBL fold metallo-hydrolase [K13075; EC 3.1.1.81]
CUJ91_22675: enoyl-CoA hydratase [K13816]
CUJ91_22680: cyclic di-GMP phosphodiesterase [K14051; EC 3.1.4.52]
CUJ91_09900: long-chain fatty acid--CoA ligase [K01897; EC 6.2.1.3]
CUJ91_11035: acetyl-CoA synthetase [K01897; EC 6.2.1.3]
CUJ91_14450: AMP-binding protein [K01897; EC 6.2.1.3]
CUJ91_15780: long-chain-fatty-acid--CoA ligase [K01897; EC 6.2.1.3]
CUJ91_26630: long-chain fatty acid--CoA ligase [K01897; EC 6.2.1.3]
CUJ91_29915: Crp/Fnr family transcriptional regulator [K10914]
CUJ91_25690: transcriptional repressor [K09823]
CUJ91_06790: IclR family transcriptional regulator [K20329]
ribA (CUJ91_25385): GTP cyclohydrolase II [K01497; EC 3.5.4.25]
ribD (CUJ91_13875): riboflavin biosynthesis protein RibD [K11752; EC 3.5.4.26, 1.1.1.193]
CUJ91_05460: RND transporter [K18139]
CUJ91_07250: MarR family transcriptional regulator [K18139]
CUJ91_10070: MarR family transcriptional regulator [K18139]
CUJ91_12400: RND transporter [K18139]
CUJ91_14680: multidrug transporter [K18139]
CUJ91_18045: RND transporter [K18139]
CUJ91_22320: RND transporter [K18139]
CUJ91_29155: hypothetical protein [K18139]
CUJ91_27685: peptide ABC transporter substrate-binding protein [K15580]
oppB (CUJ91_27690): oligopeptide transporter permease [K15581]
CUJ91_27695: peptide ABC transporter permease [K15582]
oppD (CUJ91_27700): ABC transporter ATP-binding protein [K15583]
CUJ91_27705: peptide ABC transporter ATP-binding protein [K10823]
CUJ91_07325: ABC transporter substrate-binding protein [K02035]
CUJ91_14275: peptide ABC transporter substrate-binding protein [K02035]
CUJ91_19230: ABC transporter substrate-binding protein [K02035]
CUJ91_25050: ABC transporter substrate-binding protein [K02035]
CUJ91_25295: ABC transporter substrate-binding protein [K02035]
CUJ91_25310: ABC transporter substrate-binding protein [K02035]
CUJ91_25335: ABC transporter substrate-binding protein [K02035]
CUJ91_28535: ABC transporter substrate-binding protein [K02035]
CUJ91_31470: ABC transporter substrate-binding protein [K02035]
CUJ91_31515: ABC transporter substrate-binding protein [K02035]
CUJ91_14280: ABC transporter permease [K02033]
CUJ91_19235: ABC transporter permease [K02033]
CUJ91_25045: peptide ABC transporter [K02033]
CUJ91_25330: ABC transporter permease [K02033]
CUJ91_28540: ABC transporter permease [K02033]
CUJ91_31520: ABC transporter permease [K02033]
CUJ91_14285: ABC transporter permease [K02034]
CUJ91_19240: ABC transporter permease [K02034]
CUJ91_25040: diguanylate cyclase [K02034]
CUJ91_25325: ABC transporter permease [K02034]
CUJ91_28545: ABC transporter permease [K02034]
CUJ91_31525: DNA-directed RNA polymerase subunit alpha [K02034]
CUJ91_14290: ABC transporter ATP-binding protein [K02031]
CUJ91_19245: ABC transporter [K02031]
dppD (CUJ91_25060): dipeptide ABC transporter ATP-binding protein DppD [K02031]
CUJ91_25320: glutathione ABC transporter ATP-binding protein GsiA [K02031]
CUJ91_28550: peptide ABC transporter ATP-binding protein [K02031]
CUJ91_31530: ABC transporter [K02031]
CUJ91_25055: ABC transporter ATP-binding protein [K02032]
CUJ91_28555: ABC transporter ATP-binding protein [K02032]
CUJ91_18160: membrane protein insertase YidC [K03217]
CUJ91_16670: preprotein translocase subunit SecE [K03073]
CUJ91_05865: preprotein translocase subunit SecG [K03075]
CUJ91_16500: preprotein translocase subunit SecY [K03076]
CUJ91_02495: preprotein translocase subunit YajC [K03210]
CUJ91_15665: preprotein translocase subunit SecA [K03070; EC 7.4.2.8]
CUJ91_01835: signal recognition particle-docking protein FtsY [K03110]
CUJ91_01670: protein-export chaperone SecB [K03071]
CUJ91_15555: signal recognition particle protein [K03106; EC 3.6.5.4]
CUJ91_12180: phospholipase C, phosphocholine-specific [K01114; EC 3.1.4.3]
CUJ91_24175: phospholipase [K01114; EC 3.1.4.3]
CUJ91_26890: phosphoesterase [K01114; EC 3.1.4.3]
CUJ91_29065: phospholipase [K01114; EC 3.1.4.3]
CUJ91_29740: phospholipase C, phosphocholine-specific [K01114; EC 3.1.4.3]
CUJ91_31405: phospholipase [K01114; EC 3.1.4.3]
